Pentose and glucuronate interconversions in Pseudomonas amygdali pv. aesculi str. 2250
Subsystem of Pseudomonas_syringae_pv._aesculi_str._2250_SEED_model (yw595/SEED), a genome-scale metabolic model of Pseudomonas amygdali pv. aesculi str. 2250. It holds 5 reactions and 6 genes.
The model file names no subsystems; reactions are grouped by the subsystem or pathway that their identifiers have in BiGG, VMH, KEGG or MetaCyc, so a group may be only a fragment of its pathway.

1. 2,5-dioxopentanoate:NADP+ 5-oxidoreductase (rxn00196), EC 1.2.1.26
   H2O + NADP + 2,5-Dioxopentanoate <-> NADPH + 2-Oxoglutarate + 2 H+  (cytosol)
   Genes: peg.3488

2. D-Xylose ketol-isomerase (rxn01044), EC 5.3.1.5
   Xylose <-> D-Lyxulose  (cytosol)
   Genes: peg.1060

3. ATP:D-xylulose 5-phosphotransferase (rxn01199), EC 2.7.1.17
   ATP + D-Lyxulose <-> ADP + D-Xylulose5-phosphate  (cytosol)
   Genes: peg.3133

4. UTP:alpha-D-glucose-1-phosphate uridylyltransferase (rxn00213), EC 2.7.7.9
   UTP + Glucose-1-phosphate <-> PPi + UDP-glucose  (cytosol)
   Genes: peg.73

5. UDPglucose:NAD+ oxidoreductase (rxn00211), EC 1.1.1.22
   H2O + 2 NAD + UDP-glucose <-> 2 NADH + 3 H+ + UDPglucuronate  (cytosol)
   Genes: peg.2422 and peg.996

Genes: peg.3133, peg.3488, peg.1060, peg.2422, peg.996, peg.73